Protoporphyrin-IX biosynthesis in Streptomyces uncialis

Class: Porphyrin-containing compound metabolism. Proteins placed by automatic annotation (unreviewed entries).

Sub-pathway: 5-aminolevulinate from L-glutamyl-tRNA(Glu)
Step 2 of 2: glutamate-1-semialdehyde 2,1-aminomutase (EC 5.4.3.8). Genes: hemL (AB852_27715, A0A1Q4V2B7)
  (S)-4-amino-5-oxopentanoate = 5-aminolevulinate [RHEA:14265]

Sub-pathway: coproporphyrinogen-III from 5-aminolevulinate
Step 1 of 4: porphobilinogen synthase (EC 4.2.1.24). Genes: AB852_27990 (A0A1Q4V2L1)
  2 5-aminolevulinate = porphobilinogen + 2 H2O + H(+) [RHEA:24064]
Step 4 of 4: uroporphyrinogen decarboxylase (EC 4.1.1.37). Genes: hemE (AB852_18095, A0A1Q4V6D1)
  uroporphyrinogen III + 4 H(+) = coproporphyrinogen III + 4 CO2 [RHEA:19865]
